1,4-dihydroxy-2-naphthoate biosynthesis in Corynebacterium ureicelerivorans

Class: Quinol/quinone metabolism. Proteins placed by automatic annotation (unreviewed entries).

Sub-pathway: 1,4-dihydroxy-2-naphthoate from chorismate
Step 2 of 7: 2-succinyl-5-enolpyruvyl-6-hydroxy-3-cyclohexene-1-carboxylic-acid synthase (EC 2.2.1.9). Genes: menD (CUREI_01380, A0A077HGL3)
  isochorismate + 2-oxoglutarate + H(+) = 5-enolpyruvoyl-6-hydroxy-2-succinyl-cyclohex-3-ene-1-carboxylate + CO2 [RHEA:25593]
Step 4 of 7: o-succinylbenzoate synthase (EC 4.2.1.113). Genes: menC (CUREI_01330, A0A077HI95)
  (1R,6R)-6-hydroxy-2-succinyl-cyclohexa-2,4-diene-1-carboxylate = 2-succinylbenzoate + H2O [RHEA:10196]
Step 6 of 7: 1,4-dihydroxy-2-naphthoyl-CoA synthase (EC 4.1.3.36). Genes: menB (CUREI_01320, A0A077HJ30)
  2-succinylbenzoyl-CoA + H(+) = 1,4-dihydroxy-2-naphthoyl-CoA + H2O [RHEA:26562]
